# Cell cycle organisation > mitosis and meiosis > meiotic recombination > meiotic crossover > FANCM-MHF DNA remodeling complex > DNA translocase component FANCM

Organism: Oryza brachyantha
Source: MapMan bin assignment (PLAZA 5.0)

Genes assigned to this bin (1):
- OB11G14060

Identifier: 13.3.5.5.4.1
Parent bin: Cell cycle organisation > mitosis and meiosis > meiotic recombination > meiotic crossover > FANCM-MHF DNA remodeling complex
